# Glutathione metabolism - Streptomyces ferrugineus
KEGG pathway sfeu00480
Organism: Streptomyces ferrugineus (Prokaryotes > Bacteria > Actinomycetota > Streptomyces)
Derived from the reference map by orthology, which does not show that the pathway is active here.
Only part of this genome's gene assignments is listed here.
Class: Metabolism > Metabolism of other amino acids

[Reactions]
* L-Glutamate => gamma-L-Glutamyl-L-cysteine. ATP + L-Glutamate + L-Cysteine <=> ADP + Orthophosphate + gamma-L-Glutamyl-L-cysteine (R00894, EC 6.3.2.2). Catalysed by glutamate---cysteine ligase: egtA (IM697_19435).
* 5-Oxoproline => L-Glutamate. ATP + 5-Oxoproline + 2 H2O <=> ADP + Orthophosphate + L-Glutamate (R00251, EC 3.5.2.9). Catalysed by 5-oxoprolinase (ATP-hydrolysing): IM697_15770; 5-oxoprolinase (ATP-hydrolysing) subunit A: IM697_15715.
* Glutathione => Glutathione disulfide. Hydrogen peroxide + 2 Glutathione <=> Glutathione disulfide + 2 H2O (R00274, EC 1.11.1.9). Catalysed by glutathione peroxidase: IM697_04665.
* Glutathione => Cys-Gly + L-Glutamate. Glutathione + H2O <=> Cys-Gly + L-Glutamate (R00494, EC 3.4.19.13). Catalysed by gamma-glutamyltranspeptidase / glutathione hydrolase: IM697_30870, ggt (IM697_31180).
* Cys-Gly => Glycine + L-Cysteine. Cys-Gly + H2O <=> L-Cysteine + Glycine (R00899, EC 3.4.11.1, 3.4.11.2). Catalysed by leucyl aminopeptidase: IM697_10960; aminopeptidase N: pepN (IM697_07855), pepN (IM697_07915), pepN (IM697_11890).
* Glutathione + L-Amino acid => (5-L-Glutamyl)-L-amino acid + Cys-Gly. Glutathione + L-Amino acid <=> Cys-Gly + (5-L-Glutamyl)-L-amino acid (R01262, EC 2.3.2.2). Catalysed by gamma-glutamyltranspeptidase / glutathione hydrolase: IM697_30870, ggt.
* R-S-Glutathione => R-S-Cysteinylglycine + L-Glutamate. R-S-Glutathione + H2O <=> R-S-Cysteinylglycine + L-Glutamate (R03916, EC 2.3.2.2). Catalysed by gamma-glutamyltranspeptidase / glutathione hydrolase: IM697_30870, ggt.
* R-S-Cysteinylglycine => S-Substituted L-cysteine + Glycine. R-S-Cysteinylglycine + H2O <=> S-Substituted L-cysteine + Glycine (R04951, EC 3.4.11.1, 3.4.11.2). Catalysed by leucyl aminopeptidase: IM697_10960; aminopeptidase N: pepN.
* NADP+ => NADPH. Isocitrate + NADP+ <=> 2-Oxoglutarate + CO2 + NADPH + H+ (R00267, EC 1.1.1.42). Catalysed by isocitrate dehydrogenase: IM697_27480.
* NADP+ => NADPH. 6-Phospho-D-gluconate + NADP+ <=> D-Ribulose 5-phosphate + CO2 + NADPH + H+ (R01528, EC 1.1.1.44). Catalysed by 6-phosphogluconate dehydrogenase: gnd (IM697_01110), gndA (IM697_27365), gnd (IM697_29335).
* NADP+ => NADPH. beta-D-Glucose 6-phosphate + NADP+ <=> D-Glucono-1,5-lactone 6-phosphate + NADPH + H+ (R02736, EC 1.1.1.363, 1.1.1.49). Catalysed by glucose-6-phosphate 1-dehydrogenase: IM697_08175, IM697_12455, IM697_29320.
* L-Ornithine => Putrescine. L-Ornithine <=> Putrescine + CO2 (R00670, EC 4.1.1.17). Catalysed by ornithine decarboxylase: IM697_22490.
* Putrescine => Spermidine. S-Adenosylmethioninamine + Putrescine <=> 5'-Methylthioadenosine + Spermidine (R01920, EC 2.5.1.16). Catalysed by spermidine synthase: IM697_21495, IM697_43690.
* Cadaverine => Aminopropylcadaverine. S-Adenosylmethioninamine + Cadaverine <=> 5'-Methylthioadenosine + Aminopropylcadaverine (R08359, EC 2.5.1.16). Catalysed by spermidine synthase: IM697_21495, IM697_43690.
